Organism: Homo sapiens
Evidence: text mining, prediction, high-throughput screens or automatic expansion of pathway diagrams; not curated as such by hand

Text-mined or predicted regulation:
- Transcription factors without a cited paper, each regulates transcription of [this gene product]: CEBPA, ETS1, FOXP1, HNF4A [PAZAR, DoRothEA confidence D]; EGR1 [ENCODE-proximal]; SP1, SP3 [IntAct, DoRothEA confidence D]

Target: PRKRA
Identifier: O75569
Protein name: Interferon-inducible double-stranded RNA-dependent protein kinase activator A